L-lysine biosynthesis via DAP pathway in Acinetobacter venetianus RAG-1 = CIP 110063

Class: Amino-acid biosynthesis. Proteins placed by automatic annotation (unreviewed entries).

Sub-pathway: (S)-tetrahydrodipicolinate from L-aspartate
Step 1 of 4: aspartate kinase (EC 2.7.2.4). Genes: F959_01411 (N9A293)
  L-aspartate + ATP = 4-phospho-L-aspartate + ADP [RHEA:23776]
Step 2 of 4: aspartate-semialdehyde dehydrogenase (EC 1.2.1.11). Genes: asd (F959_00256, N9A4Y8)
  L-aspartate 4-semialdehyde + phosphate + NADP(+) = 4-phospho-L-aspartate + NADPH + H(+) [RHEA:24284]
Step 3 of 4: 4-hydroxy-tetrahydrodipicolinate synthase (EC 4.3.3.7). Genes: dapA (F959_01058, N8ZWX2)
  L-aspartate 4-semialdehyde + pyruvate = (2S,4S)-4-hydroxy-2,3,4,5-tetrahydrodipicolinate + H2O + H(+) [RHEA:34171]
Step 4 of 4: 4-hydroxy-tetrahydrodipicolinate reductase (EC 1.17.1.8). Genes: dapB (F959_01080, N8YNN8)
  (S)-2,3,4,5-tetrahydrodipicolinate + NADP(+) + H2O = (2S,4S)-4-hydroxy-2,3,4,5-tetrahydrodipicolinate + NADPH + H(+) [RHEA:35331]
  (S)-2,3,4,5-tetrahydrodipicolinate + NAD(+) + H2O = (2S,4S)-4-hydroxy-2,3,4,5-tetrahydrodipicolinate + NADH + H(+) [RHEA:35323]

Sub-pathway: LL-2,6-diaminopimelate from (S)-tetrahydrodipicolinate (succinylase route)
Step 1 of 3: 2,3,4,5-tetrahydropyridine-2,6-dicarboxylate N-succinyltransferase (EC 2.3.1.117). Genes: dapD (F959_01343, N9A187)
  (S)-2,3,4,5-tetrahydrodipicolinate + succinyl-CoA + H2O = (S)-2-succinylamino-6-oxoheptanedioate + CoA [RHEA:17325]
Step 3 of 3: succinyl-diaminopimelate desuccinylase (EC 3.5.1.18). Genes: dapE (F959_00451, N9A3S7)
  N-succinyl-(2S,6S)-2,6-diaminopimelate + H2O = (2S,6S)-2,6-diaminopimelate + succinate [RHEA:22608]

Sub-pathway: DL-2,6-diaminopimelate from LL-2,6-diaminopimelate
Step 1 of 1: diaminopimelate epimerase (EC 5.1.1.7). Genes: dapF (F959_01274, N8ZVF5)
  (2S,6S)-2,6-diaminopimelate = meso-2,6-diaminopimelate [RHEA:15393]

Sub-pathway: L-lysine from DL-2,6-diaminopimelate
Step 1 of 1: diaminopimelate decarboxylase (EC 4.1.1.20). Genes: lysA (F959_01273, N9A125)
  meso-2,6-diaminopimelate + H(+) = L-lysine + CO2 [RHEA:15101]
